A KEGG organism pathway
Organism: Hymenobacter canadensis (Prokaryotes > Bacteria > Bacteroidota > Hymenobacter)
Projected from a reference pathway through KEGG orthologs, so not all of it need apply to this organism.

Reaction sequence 1
Step 1: L-Serine => O-Acetyl-L-serine. L-Serine + Acetyl-CoA <=> O-Acetyl-L-serine + CoA (R00586, EC 2.3.1.30). Catalysed by serine O-acetyltransferase: O3303_19300.
Step 2: O-Acetyl-L-serine + Hydrogen sulfide => L-Cysteine. O-Acetyl-L-serine + Hydrogen sulfide <=> L-Cysteine + Acetate (R00897, EC 2.5.1.47). Catalysed by cysteine synthase: cysK (O3303_19295).

Reaction sequence 2 (genes listed for only part of it)
Step 1: Sulfate <=> Adenylyl sulfate. ATP + Sulfate <=> Diphosphate + Adenylyl sulfate (R00529, EC 2.7.7.4). Catalysed by sulfate adenylyltransferase subunit 1: O3303_08120; sulfate adenylyltransferase subunit 2: O3303_08115.
Step 2: Adenylyl sulfate => 3'-Phosphoadenylyl sulfate. Reaction R00509. No gene is listed for this step.
Step 3: 3'-Phosphoadenylyl sulfate => Sulfite. Thioredoxin + 3'-Phosphoadenylyl sulfate <=> Thioredoxin disulfide + Sulfite + Adenosine 3',5'-bisphosphate (R02021, EC 1.8.4.8). Catalysed by phosphoadenosine phosphosulfate reductase: O3303_08110.
Step 4: Sulfite <=> Hydrogen sulfide. Hydrogen sulfide + 3 NADP+ + 3 H2O <=> Sulfite + 3 NADPH + 3 H+ (R00858, EC 1.8.1.2). Catalysed by sulfite reductase (NADPH) flavoprotein alpha-component: O3303_08135; sulfite reductase (NADPH) hemoprotein beta-component: O3303_08145.

Further reactions
- 3-(Methylthio)propanoate => 3-(Methylthio)propanoyl-CoA. ATP + 3-(Methylthio)propanoate + CoA <=> AMP + Diphosphate + 3-(Methylthio)propanoyl-CoA (R10820, EC 6.2.1.44). Catalysed by 3-(methylthio)propionyl---CoA ligase: O3303_09500.
- 3'-Phosphoadenylyl sulfate => Adenylyl sulfate. 3'-Phosphoadenylyl sulfate + H2O <=> Adenylyl sulfate + Orthophosphate (R00508, EC 3.1.3.7). Catalysed by bifunctional oligoribonuclease and PAP phosphatase NrnA: O3303_18020.
- L-Homoserine => O-Succinyl-L-homoserine. Succinyl-CoA + L-Homoserine <=> CoA + O-Succinyl-L-homoserine (R01777, EC 2.3.1.46). Catalysed by homoserine O-acetyltransferase/O-succinyltransferase: metX (O3303_17660).
- Dimethyl sulfone => Methanesulfonic acid. Dimethyl sulfone + 2 Reduced FMN + 2 Oxygen <=> Methanesulfonic acid + Formaldehyde + 2 FMN + 2 H2O (R10203, EC 1.14.14.35). Catalysed by dimethylsulfone monooxygenase: O3303_03515.

This pathway is Sulfur metabolism - Hymenobacter canadensis.
KEGG pathway hcw00920
Class: Metabolism > Energy metabolism

Modules complete in this genome
- Cysteine biosynthesis, serine => cysteine (M00021)
